Predicted complex ARL17A-SPRTN-TMEM74
Organism: Homo sapiens
Complex Portal accession: CPX-11435

Components:
1. ARL17A (Putative ADP-ribosylation factor-like protein 17A, UniProt Q8IVW1)
2. TMEM74 (Transmembrane protein 74, UniProt Q96NL1)
3. SPRTN (DNA-dependent metalloprotease SPRTN, UniProt Q9H040)

hu.MAP: huMAP3_02921.1
Evidence: machine learning method evidence used in automatic assertion (ECO:0008004)